L-methionine biosynthesis via de novo pathway in Antrihabitans cavernicola

Class: Amino-acid biosynthesis. Proteins placed by automatic annotation (unreviewed entries).

Sub-pathway: L-homocysteine from O-succinyl-L-homoserine
Step 1 of 1. Genes: metZ (FOY51_25430, A0A5A7S1L7)
  O-succinyl-L-homoserine + hydrogen sulfide = L-homocysteine + succinate [RHEA:27826]

Sub-pathway: L-homoserine from L-aspartate
Step 1 of 3: aspartate kinase (EC 2.7.2.4). Genes: FOY51_00525 (A0A5A7SGB7)
  L-aspartate + ATP = 4-phospho-L-aspartate + ADP [RHEA:23776]
Step 2 of 3: aspartate-semialdehyde dehydrogenase (EC 1.2.1.11). Genes: asd (FOY51_00520, A0A5A7SEG7)
  L-aspartate 4-semialdehyde + phosphate + NADP(+) = 4-phospho-L-aspartate + NADPH + H(+) [RHEA:24284]
Step 3 of 3: homoserine dehydrogenase (EC 1.1.1.3). Genes: FOY51_24285 (A0A5A7S582)
  L-homoserine + NAD(+) = L-aspartate 4-semialdehyde + NADH + H(+) [RHEA:15757]
  L-homoserine + NADP(+) = L-aspartate 4-semialdehyde + NADPH + H(+) [RHEA:15761]

Sub-pathway: L-methionine from L-homocysteine (MetE route)
Step 1 of 1: 5-methyltetrahydropteroyltriglutamate--homocysteine S-methyltransferase (EC 2.1.1.14). Genes: metE (FOY51_06895, A0A5A7SID9)
  5-methyltetrahydropteroyltri-L-glutamate + L-homocysteine = tetrahydropteroyltri-L-glutamate + L-methionine [RHEA:21196]

Sub-pathway: L-methionine from L-homocysteine (MetH route)
Step 1 of 1: methionine synthase (EC 2.1.1.13). Genes: metH (FOY51_09655, A0A5A7SGM5)
  (6S)-5-methyl-5,6,7,8-tetrahydrofolate + L-homocysteine = (6S)-5,6,7,8-tetrahydrofolate + L-methionine [RHEA:11172]

Sub-pathway: O-acetyl-L-homoserine from L-homoserine
Step 1 of 1: homoserine O-acetyltransferase (EC 2.3.1.31). Genes: metXA (FOY51_13580, A0A5A7S9H2)
  L-homoserine + acetyl-CoA = O-acetyl-L-homoserine + CoA [RHEA:13701]

Not placed at a step:
Other members. Genes: metE (FOY51_14900, A0A5A7S8L2)
